# A6JH06
Organism: Rattus norvegicus (translated from human by orthology)
Identifier: A6JH06

Regulation collected from pathway and interaction resources:
- Binding partners, no direction known: Eif2b1 [HuRI, IntAct; PMID 25416956, 31515488, 32296183]